A KEGG organism pathway
Organism: Cucurbita pepo subsp. pepo (vegetable marrow) (Eukaryotes > Plants > Eudicots > Cucumber family)
Genes are placed on KEGG's reference pathway by orthology. The organism may not use every step.

Reaction sequence 1:
1. p-Coumaroyl-CoA => Isoliquiritigenin. p-Coumaroyl-CoA + 3 Malonyl-CoA + NADPH + H+ <=> Isoliquiritigenin + 4 CoA + 3 CO2 + NADP+ + H2O (R06568, EC 2.3.1.170). Catalysed by chalcone synthase: 111791223, 111791225, 111806631.
2. Isoliquiritigenin <=> Liquiritigenin (R06556, EC 5.5.1.6). Catalysed by chalcone isomerase: CHIL (111790837), TT5 (111808121).

Further reactions:
* Naringenin => Dihydrokaempferol. Naringenin + 2-Oxoglutarate + Oxygen <=> Dihydrokaempferol + Succinate + CO2 (R02444, EC 1.14.11.9). Catalysed by naringenin 3-dioxygenase: 111809659, F3H (111800452).
* Naringenin => Eriodictyol. Naringenin + [Reduced NADPH---hemoprotein reductase] + Oxygen <=> Eriodictyol + [Oxidized NADPH---hemoprotein reductase] + H2O (R02442, EC 1.14.14.82). Catalysed by flavonoid 3'-monooxygenase: TT7 (111792334).
* Eriodictyol => Taxifolin. Eriodictyol + 2-Oxoglutarate + Oxygen <=> Taxifolin + Succinate + CO2 (R03640, EC 1.14.11.9). Catalysed by naringenin 3-dioxygenase: 111809659, F3H.
* Taxifolin => Quercetin. Taxifolin + 2-Oxoglutarate + Oxygen <=> Quercetin + Succinate + CO2 + H2O (R02160, EC 1.14.20.6). Catalysed by flavonol synthase: 111780272, 111809053.
* Dihydromyricetin => Myricetin. Dihydromyricetin + 2-Oxoglutarate + Oxygen <=> Myricetin + Succinate + CO2 + H2O (R06539, EC 1.14.20.6). Catalysed by flavonol synthase: 111780272, 111809053.
* Pentahydroxyflavanone => Dihydromyricetin. Pentahydroxyflavanone + 2-Oxoglutarate + Oxygen <=> Dihydromyricetin + Succinate + CO2 (R05039, EC 1.14.11.9). Catalysed by naringenin 3-dioxygenase: 111809659, F3H.
* Apigenin => Luteolin. Apigenin + [Reduced NADPH---hemoprotein reductase] + Oxygen <=> Luteolin + [Oxidized NADPH---hemoprotein reductase] + H2O (R06537, EC 1.14.14.82). Catalysed by flavonoid 3'-monooxygenase: TT7.
* Dihydrokaempferol => Taxifolin. Dihydrokaempferol + [Reduced NADPH---hemoprotein reductase] + Oxygen <=> Taxifolin + [Oxidized NADPH---hemoprotein reductase] + H2O (R03124, EC 1.14.14.82). Catalysed by flavonoid 3'-monooxygenase: TT7.
* Dihydrokaempferol => Kaempferol. Dihydrokaempferol + 2-Oxoglutarate + Oxygen <=> Kaempferol + Succinate + CO2 + H2O (R03126, EC 1.14.20.6). Catalysed by flavonol synthase: 111780272, 111809053.
* Kaempferol => Quercetin. Kaempferol + [Reduced NADPH---hemoprotein reductase] + Oxygen <=> Quercetin + [Oxidized NADPH---hemoprotein reductase] + H2O (R06538, EC 1.14.14.82). Catalysed by flavonoid 3'-monooxygenase: TT7.
* p-Coumaroyl-CoA => Naringenin chalcone. p-Coumaroyl-CoA + 3 Malonyl-CoA <=> Naringenin chalcone + 4 CoA + 3 CO2 (R01613, EC 2.3.1.74). Catalysed by chalcone synthase: 111791223, 111791225, 111806631.
* Naringenin chalcone => Naringenin. Naringenin <=> Naringenin chalcone (R02446, EC 5.5.1.6). Catalysed by chalcone isomerase: CHIL, TT5.
* p-Coumaroyl-CoA => 4-Coumaroylshikimate. p-Coumaroyl-CoA + Shikimate <=> CoA + 4-Coumaroylshikimate (R02416, EC 2.3.1.133). Catalysed by shikimate O-hydroxycinnamoyltransferase: 111781205, 111781238, 111778307, 111786155, 111783710, 111806647, 111792678, 111794079, 111803298, 111804300.
* 4-Coumaroylshikimate => 5-O-Caffeoylshikimic acid. 4-Coumaroylshikimate + [Reduced NADPH---hemoprotein reductase] + Oxygen <=> 5-O-Caffeoylshikimic acid + [Oxidized NADPH---hemoprotein reductase] + H2O (R06582, EC 1.14.14.96). Catalysed by 5-O-(4-coumaroyl)-D-quinate 3'-monooxygenase: CYP98A3 (111790179).
* 5-O-Caffeoylshikimic acid => Caffeoyl-CoA. 5-O-Caffeoylshikimic acid + CoA <=> Caffeoyl-CoA + Shikimate (R07433, EC 2.3.1.133). Catalysed by shikimate O-hydroxycinnamoyltransferase: 111781205, 111781238, 111778307, 111786155, 111783710, 111806647, 111792678, 111794079, 111803298, 111804300.
* Caffeoyl-CoA => Feruloyl-CoA. S-Adenosyl-L-methionine + Caffeoyl-CoA <=> S-Adenosyl-L-homocysteine + Feruloyl-CoA (R01942, EC 2.1.1.104). Catalysed by caffeoyl-CoA O-methyltransferase: 111811296, CCOAOMT1 (111792776), 111801778, 111801779.
* Feruloyl-CoA => Homoeriodictyol chalcone. Feruloyl-CoA + 3 Malonyl-CoA <=> Homoeriodictyol chalcone + 4 CoA + 3 CO2 (R07989, EC 2.3.1.74). Catalysed by chalcone synthase: 111791223, 111791225, 111806631.
* Caffeoyl-CoA => Eriodictyol chalcone. Caffeoyl-CoA + 3 Malonyl-CoA <=> Eriodictyol chalcone + 4 CoA + 3 CO2 (R07988, EC 2.3.1.74). Catalysed by chalcone synthase: 111791223, 111791225, 111806631.
* p-Coumaroyl-CoA => p-Coumaroyl quinic acid. p-Coumaroyl-CoA + Quinate <=> CoA + p-Coumaroyl quinic acid (R07432, EC 2.3.1.133). Catalysed by shikimate O-hydroxycinnamoyltransferase: 111781205, 111781238, 111778307, 111786155, 111783710, 111806647, 111792678, 111794079, 111803298, 111804300.
* p-Coumaroyl quinic acid => Chlorogenate. p-Coumaroyl quinic acid + [Reduced NADPH---hemoprotein reductase] + Oxygen <=> Chlorogenate + [Oxidized NADPH---hemoprotein reductase] + H2O (R04342, EC 1.14.14.96). Catalysed by 5-O-(4-coumaroyl)-D-quinate 3'-monooxygenase: CYP98A3.
* Chlorogenate => Caffeoyl-CoA. Caffeoyl-CoA + Quinate <=> CoA + Chlorogenate (R01945, EC 2.3.1.133). Catalysed by shikimate O-hydroxycinnamoyltransferase: 111781205, 111781238, 111778307, 111786155, 111783710, 111806647, 111792678, 111794079, 111803298, 111804300.
* Dihydro-4-coumaroyl-CoA => Phloretin. Dihydro-4-coumaroyl-CoA + 3 Malonyl-CoA <=> Phloretin + 4 CoA + 3 CO2 (R12117, EC 2.3.1.74). Catalysed by chalcone synthase: 111791223, 111791225, 111806631.
* Butein <=> Butin (R07995, EC 5.5.1.6). Catalysed by chalcone isomerase: CHIL, TT5.
* Butin => Fustin. Butin + 2-Oxoglutarate + Oxygen <=> Fustin + Succinate + CO2 (R07997, EC 1.14.11.9). Catalysed by naringenin 3-dioxygenase: 111809659, F3H.
* Liquiritigenin => Garbanzol. Liquiritigenin + 2-Oxoglutarate + Oxygen <=> Garbanzol + Succinate + CO2 (R07996, EC 1.14.11.9). Catalysed by naringenin 3-dioxygenase: 111809659, F3H.
* Garbanzol => Fustin. Garbanzol + [Reduced NADPH---hemoprotein reductase] + Oxygen <=> Fustin + [Oxidized NADPH---hemoprotein reductase] + H2O (R08032, EC 1.14.14.82). Catalysed by flavonoid 3'-monooxygenase: TT7.
* Liquiritigenin => Butin. Liquiritigenin + [Reduced NADPH---hemoprotein reductase] + Oxygen <=> Butin + [Oxidized NADPH---hemoprotein reductase] + H2O (R08002, EC 1.14.14.82). Catalysed by flavonoid 3'-monooxygenase: TT7.
* Cinnamoyl-CoA => Pinocembrin chalcone. Cinnamoyl-CoA + 3 Malonyl-CoA <=> Pinocembrin chalcone + 4 CoA + 3 CO2 (R07987, EC 2.3.1.74). Catalysed by chalcone synthase: 111791223, 111791225, 111806631.
* Pinocembrin chalcone <=> Pinocembrin (R07990, EC 5.5.1.6). Catalysed by chalcone isomerase: CHIL, TT5.
* Pinocembrin => Pinobanksin. Pinocembrin + 2-Oxoglutarate + Oxygen <=> Pinobanksin + Succinate + CO2 (R07993, EC 1.14.11.9). Catalysed by naringenin 3-dioxygenase: 111809659, F3H.
* Pinobanksin => Galangin. Pinobanksin + 2-Oxoglutarate + Oxygen <=> Galangin + Succinate + CO2 + H2O (R08082, EC 1.14.20.6). Catalysed by flavonol synthase: 111780272, 111809053.
* Cinnamoyl-CoA => p-Coumaroyl-CoA. Cinnamoyl-CoA + [Reduced NADPH---hemoprotein reductase] + Oxygen <=> p-Coumaroyl-CoA + [Oxidized NADPH---hemoprotein reductase] + H2O (R08815, EC 1.14.14.91). Catalysed by trans-cinnamate 4-monooxygenase: 111795542, 111805108, 111805109, 111787467, 111784863, 111777471.

The pathway described above: Flavonoid biosynthesis - Cucurbita pepo subsp. pepo (vegetable marrow)
KEGG pathway cpep00941
Class: Metabolism > Biosynthesis of other secondary metabolites

Modules complete in this genome:
* Flavanone biosynthesis, phenylalanine => naringenin (M00137)
